Organism: Streptomyces solincola. Proteins placed by automatic annotation (unreviewed entries).

Member: N-acetylmuramic acid 6-phosphate etherase (EC 4.2.1.126). Genes: murQ (C6N75_29860, A0A2S9PMM4)
  N-acetyl-D-muramate 6-phosphate + H2O = N-acetyl-D-glucosamine 6-phosphate + (R)-lactate [RHEA:26410]

Pathway: N-acetylmuramate degradation (amino-sugar metabolism) in Streptomyces solincola.
